MapMan bin: Amino acid metabolism > degradation > cysteine > cysteine desulfhydrase
Species: Davidia involucrata
Database: MapMan bin assignment (PLAZA 5.0)
Identifier: 4.2.6.3
Parent bin: Amino acid metabolism > degradation > cysteine

Genes assigned to this bin (3):
- Dinv24512
- Dinv30947
- Dinv33167
